Organism: Peptoclostridium litorale DSM 5388. Proteins placed by automatic annotation (unreviewed entries).

Sub-pathway: L-threonine from L-aspartate
Step 1 of 5: aspartate kinase (EC 2.7.2.4). Genes: lysC2 (CLIT_23c03550, A0A069RBD2), dapG (CLIT_11c02430, A0A069RDR8), lysC (CLIT_10c01230, A0A069RED0)
  L-aspartate + ATP = 4-phospho-L-aspartate + ADP [RHEA:23776]
Step 2 of 5: aspartate-semialdehyde dehydrogenase (EC 1.2.1.11). Genes: asd (CLIT_10c00390, A0A069RCA1)
  L-aspartate 4-semialdehyde + phosphate + NADP(+) = 4-phospho-L-aspartate + NADPH + H(+) [RHEA:24284]
Step 3 of 5: homoserine dehydrogenase (EC 1.1.1.3). Genes: hom (CLIT_10c01240, A0A069RCJ9)
  L-homoserine + NADP(+) = L-aspartate 4-semialdehyde + NADPH + H(+) [RHEA:15761]
Step 4 of 5: homoserine kinase (EC 2.7.1.39). Genes: thrB (CLIT_14c00010, A0A069REC6)
  L-homoserine + ATP = O-phospho-L-homoserine + ADP + H(+) [RHEA:13985]

Pathway: L-threonine biosynthesis (amino-acid biosynthesis) in Peptoclostridium litorale DSM 5388.
